Organism: Homo sapiens

Components:
- MMP12 (Macrophage metalloelastase, UniProt P39900)
- SARAF (Store-operated calcium entry-associated regulatory factor, UniProt Q96BY9)

hu.MAP: huMAP3_08839.1
Evidence: machine learning method evidence used in automatic assertion (ECO:0008004)

Complex: Predicted complex MMP12-SARAF
Complex Portal accession: CPX-17864